Organism: Nocardia cerradoensis. Proteins placed by automatic annotation (unreviewed entries).

Sub-pathway: (S)-tetrahydrodipicolinate from L-aspartate
Step 1 of 4: aspartate kinase (EC 2.7.2.4). Genes: ask (B7C42_01799, A0A231HD12)
  L-aspartate + ATP = 4-phospho-L-aspartate + ADP [RHEA:23776]
Step 2 of 4: aspartate-semialdehyde dehydrogenase (EC 1.2.1.11). Genes: asd (B7C42_01800, A0A231HDC4)
  L-aspartate 4-semialdehyde + phosphate + NADP(+) = 4-phospho-L-aspartate + NADPH + H(+) [RHEA:24284]
Step 3 of 4: 4-hydroxy-tetrahydrodipicolinate synthase (EC 4.3.3.7). Genes: dapA_4 (B7C42_07965, A0A231GTQ0), dapA_3 (B7C42_07146, A0A231GVX4), dapA_2 (B7C42_04053, A0A231H4R8), dapA_1 (B7C42_00799, A0A231HFL8)
  L-aspartate 4-semialdehyde + pyruvate = (2S,4S)-4-hydroxy-2,3,4,5-tetrahydrodipicolinate + H2O + H(+) [RHEA:34171]
Step 4 of 4: 4-hydroxy-tetrahydrodipicolinate reductase (EC 1.17.1.8). Genes: dapB (B7C42_00792, A0A231HG22)
  (S)-2,3,4,5-tetrahydrodipicolinate + NAD(+) + H2O = (2S,4S)-4-hydroxy-2,3,4,5-tetrahydrodipicolinate + NADH + H(+) [RHEA:35323]
  (S)-2,3,4,5-tetrahydrodipicolinate + NADP(+) + H2O = (2S,4S)-4-hydroxy-2,3,4,5-tetrahydrodipicolinate + NADPH + H(+) [RHEA:35331]

Sub-pathway: LL-2,6-diaminopimelate from (S)-tetrahydrodipicolinate (succinylase route)
Step 1 of 3: 2,3,4,5-tetrahydropyridine-2,6-dicarboxylate N-succinyltransferase (EC 2.3.1.117). Genes: dapD (B7C42_06465, A0A231GXM3)
  (S)-2,3,4,5-tetrahydrodipicolinate + succinyl-CoA + H2O = (S)-2-succinylamino-6-oxoheptanedioate + CoA [RHEA:17325]

Sub-pathway: DL-2,6-diaminopimelate from LL-2,6-diaminopimelate
Step 1 of 1: diaminopimelate epimerase (EC 5.1.1.7). Genes: dapF (B7C42_00835, A0A231HFI3)
  (2S,6S)-2,6-diaminopimelate = meso-2,6-diaminopimelate [RHEA:15393]

Sub-pathway: L-lysine from DL-2,6-diaminopimelate
Step 1 of 1: diaminopimelate decarboxylase (EC 4.1.1.20). Genes: lysA_3 (B7C42_07719, A0A231GUA1), lysA_1 (B7C42_00127, A0A231HDS0)
  meso-2,6-diaminopimelate + H(+) = L-lysine + CO2 [RHEA:15101]

Pathway: L-lysine biosynthesis via DAP pathway (amino-acid biosynthesis) in Nocardia cerradoensis.
